TCA cycle in Sphingorhabdus SMR4y

Genome GCF_002218195.1 (Alphaproteobacteria); 13 of 16 orthologous groups present.

- GltA, Citrate synthase (COG0372; EC 2.3.3.16): SPHFLASMR4Y_RS05435 (WP_089132650.1, 427 aa)
  oxaloacetate + acetyl-CoA + H2O = citrate + CoA + H(+)
- AcnA, Aconitase A (COG1048; EC 4.2.1.3): SPHFLASMR4Y_RS07365 (WP_089132959.1, 893 aa)
  citrate = D-threo-isocitrate
- Icd, Isocitrate dehydrogenase (COG0538; EC 1.1.1.42): SPHFLASMR4Y_RS06430 (WP_089132819.1, 406 aa)
  D-threo-isocitrate + NADP(+) = 2-oxoglutarate + CO2 + NADPH
- LeuB, Isocitrate dehydrogenase (COG0473; EC 1.1.1.42): SPHFLASMR4Y_RS05835 (WP_089132719.1, 350 aa)
  D-threo-isocitrate + NADP(+) = 2-oxoglutarate + CO2 + NADPH
- SucA, 2-oxoglutarate dehydrogenase complex, dehydrogenase (E1) component (COG0567; EC 1.2.4.2): SPHFLASMR4Y_RS10750 (WP_089133541.1, 927 aa)
  N(6)-[(R)-lipoyl]-L-lysyl-[protein] + 2-oxoglutarate + H(+) = N(6)-[(R)-S(8)-succinyldihydrolipoyl]-L-lysyl-[protein] + CO2
- SucD, Succinyl-CoA synthetase, alpha subunit (COG0074; EC 6.2.1.5): SPHFLASMR4Y_RS10755 (WP_089133542.1, 296 aa)
  succinate + ATP + CoA = succinyl-CoA + ADP + phosphate
- SucC, Succinyl-CoA synthetase, beta subunit (COG0045; EC 6.2.1.5): SPHFLASMR4Y_RS12155 (WP_089133782.1, 399 aa)
  succinate + ATP + CoA = succinyl-CoA + ADP + phosphate
- SdhA, Succinate dehydrogenase, flavoprotein subunit (COG1053; EC 1.3.5.1): SPHFLASMR4Y_RS03015 (WP_089132243.1, 605 aa), SPHFLASMR4Y_RS11695 (WP_089134852.1, 491 aa), SPHFLASMR4Y_RS11700 (WP_089133707.1, 561 aa)
  a quinone + succinate = fumarate + a quinol
- SdhB/FrdB, Succinate dehydrogenase, Fe-S protein subunit (COG0479; EC 1.3.5.1): SPHFLASMR4Y_RS10785 (WP_089133548.1, 260 aa)
  a quinone + succinate = fumarate + a quinol
- TtdA, Fumarate hydratase class I, N-terminal domain (COG1951; EC 4.2.1.2): SPHFLASMR4Y_RS16740 (WP_089134567.1, 507 aa)
  (S)-malate = fumarate + H2O
- FumA, Fumarate hydratase class I, C-terminal domain (COG1838; EC 4.2.1.2): SPHFLASMR4Y_RS16740 (WP_089134567.1, 507 aa)
  (S)-malate = fumarate + H2O
- FumC, Fumarase hydratase, class II (COG0114; EC 4.2.1.2): SPHFLASMR4Y_RS15210 (WP_089134303.1, 464 aa)
  (S)-malate = fumarate + H2O
- Mdh, Malate dehydrogenase (COG0039; EC 1.1.1.37): SPHFLASMR4Y_RS10760 (WP_089133543.1, 320 aa)
  (S)-malate + NAD(+) = oxaloacetate + NADH + H(+)
Not found in this genome: AcnB (COG1049), IcdM (COG2838), AllD (COG2055)
